Phospholipid metabolism in Janthinobacterium tructae

Class: Lipid metabolism. Proteins placed by automatic annotation (unreviewed entries).

Member: acyl phosphate:glycerol-3-phosphate acyltransferase (EC 2.3.1.275). Genes: plsY (FJQ89_14130, A0A4Y6RNG7)
  an acyl phosphate + sn-glycerol 3-phosphate = a 1-acyl-sn-glycero-3-phosphate + phosphate [RHEA:34075]
Member: phosphate acyltransferase (EC 2.3.1.274). Genes: plsX (FJQ89_09800, A0A4Y6RCD4)
  a fatty acyl-[ACP] + phosphate = an acyl phosphate + holo-[ACP] [RHEA:42292]
